Transport, extracellular in Actinomyces nasicola KPR 1
Subsystem of EMBL GEMs Actinomyces nasicola KPR 1, a genome-scale metabolic model of Actinomyces nasicola KPR 1. It holds 35 reactions and 27 genes.
The model file names no subsystems; reactions are grouped by the subsystem or pathway that their identifiers have in BiGG, VMH, KEGG or MetaCyc, so a group may be only a fragment of its pathway.

1. Acetaldehyde reversible transport
   Acetaldehyde [extracellular space] ⇌ Acetaldehyde [cytosol]
   Genes: none (spontaneous)

2. N-acetylneuraminate proton symport
   N-Acetylneuraminate [extracellular space] + H+ [extracellular space] → N-Acetylneuraminate [cytosol] + H+ [cytosol]
   Genes: WP_092562694.1

3. L alanine reversible transport via proton symport
   L-Alanine [extracellular space] + H+ [extracellular space] ⇌ L-Alanine [cytosol] + H+ [cytosol]
   Genes: WP_092561895.1 or WP_092566055.1

4. Alanine-Sodium symporter
   L-Alanine [extracellular space] + Sodium [extracellular space] → L-Alanine [cytosol] + Sodium [cytosol]
   Genes: WP_092561895.1

5. ARGtiDF
   L-Arginine [extracellular space] ⇌ L-Arginine [cytosol]
   Genes: WP_092563082.1

6. L-asparate transport via proton symport (3 H)
   L-Aspartate [extracellular space] + 3 H+ [extracellular space] → L-Aspartate [cytosol] + 3 H+ [cytosol]
   Genes: WP_092561340.1

7. Butyrate transport via proton symport, reversible
   Butyrate (n-C4:0) [extracellular space] + H+ [extracellular space] ⇌ Butyrate (n-C4:0) [cytosol] + H+ [cytosol]

8. Benzoate transport (diffusion)
   Benzoate [extracellular space] ⇌ Benzoate [cytosol]
   Genes: none (spontaneous)

9. Choline transport via proton symport
   Choline [extracellular space] + H+ [extracellular space] ⇌ Choline [cytosol] + H+ [cytosol]
   Genes: WP_092564901.1

10. CO2 transporter via diffusion
   CO2 [extracellular space] ⇌ CO2 [cytosol]
   Genes: none (spontaneous)

11. D lactate transport via proton symport
   H+ [extracellular space] + D-Lactate [extracellular space] ⇌ H+ [cytosol] + D-Lactate [cytosol]
   Genes: WP_092565273.1

12. Formate transport via diffusion
   Formate [extracellular space] ⇌ Formate [cytosol]
   Genes: WP_092560755.1

13. Fumarate transport via proton symport (3 H)
   Fumarate [extracellular space] + 3 H+ [extracellular space] → Fumarate [cytosol] + 3 H+ [cytosol]
   Genes: WP_092561340.1

14. Glycolate transport via proton symport, reversible
   Glycolate [extracellular space] + H+ [extracellular space] ⇌ Glycolate [cytosol] + H+ [cytosol]
   Genes: WP_092565273.1

15. Glycine reversible transport via proton symport
   Glycine [extracellular space] + H+ [extracellular space] ⇌ Glycine [cytosol] + H+ [cytosol]
   Genes: WP_092561895.1

16. Guanine reversible transport via proton symport
   Guanine [extracellular space] + H+ [extracellular space] → Guanine [cytosol] + H+ [cytosol]
   Genes: WP_092563377.1

17. H2O transport via diffusion
   H2O [extracellular space] ⇌ H2O [cytosol]
   Genes: none (spontaneous)

18. H2St
   Hydrogen sulfide [extracellular space] ⇌ Hydrogen sulfide [cytosol]
   Genes: none (spontaneous)

19. Hypoxanthine reversible transport via proton symport
   H+ [extracellular space] + Hypoxanthine [extracellular space] → H+ [cytosol] + Hypoxanthine [cytosol]
   Genes: WP_092563377.1

20. L-idonate transport via proton symport, reversible, EC 3.6.3
   H+ [extracellular space] + L-Idonate [extracellular space] ⇌ H+ [cytosol] + L-Idonate [cytosol]
   Genes: WP_092561316.1

21. Potassium reversible transport  via proton symport
   H+ [extracellular space] + Potassium [extracellular space] → H+ [cytosol] + Potassium [cytosol]
   Genes: WP_092561956.1 or WP_092564619.1 or (WP_092561201.1 and WP_092561956.1) or (WP_092561956.1 and WP_092561959.1)

22. L lactate reversible transport via proton symport
   H+ [extracellular space] + L-Lactate [extracellular space] ⇌ H+ [cytosol] + L-Lactate [cytosol]
   Genes: WP_092565273.1

23. LYStiDF
   L-Lysine [extracellular space] ⇌ L-Lysine [cytosol]
   Genes: WP_092563082.1

24. Malate transport via proton symport (3 H)
   3 H+ [extracellular space] + L-Malate [extracellular space] → 3 H+ [cytosol] + L-Malate [cytosol]
   Genes: WP_092561340.1

25. Melibiose transport in via symport
   H+ [extracellular space] + Melibiose [extracellular space] → H+ [cytosol] + Melibiose [cytosol]
   Genes: WP_092563647.1

26. Nicotinic acid transport
   Nicotinate [extracellular space] → Nicotinate [cytosol]

27. Sodium proton antiporter  HNA is 11
   Sodium [cytosol] + H+ [extracellular space] → H+ [cytosol] + Sodium [extracellular space]
   Genes: WP_092562277.1 or WP_092562286.1 or WP_092562289.1 or WP_092562292.1 or WP_092562579.1 or WP_092563973.1 or WP_092564177.1 or WP_092564221.1

28. Ammonia reversible transport
   Ammonium [extracellular space] ⇌ Ammonium [cytosol]
   Genes: none (spontaneous)

29. O2 transport  diffusion
   O2 [extracellular space] ⇌ O2 [cytosol]
   Genes: none (spontaneous)

30. Ornithine transport via diffusion
   Ornithine [extracellular space] ⇌ Ornithine [cytosol]
   Genes: WP_092563082.1

31. Phosphate reversible transport via symport
   H+ [extracellular space] + Phosphate [extracellular space] ⇌ H+ [cytosol] + Phosphate [cytosol]
   Genes: WP_092565677.1

32. L proline reversible transport via proton symport
   H+ [extracellular space] + L-Proline [extracellular space] ⇌ H+ [cytosol] + L-Proline [cytosol]
   Genes: WP_092562487.1 or WP_092563674.1

33. Na+/Proline-L symporter
   Sodium [extracellular space] + L-Proline [extracellular space] → Sodium [cytosol] + L-Proline [cytosol]
   Genes: WP_092562487.1

34. Spermidine transport out via proton antiport
   Spermidine [cytosol] + H+ [extracellular space] → H+ [cytosol] + Spermidine [extracellular space]
   Genes: WP_092562252.1

35. Succintate transport via proton symport (3 H)
   3 H+ [extracellular space] + Succinate [extracellular space] → 3 H+ [cytosol] + Succinate [cytosol]
   Genes: WP_092561340.1

Genes: WP_092562694.1, WP_092561895.1, WP_092566055.1, WP_092563082.1, WP_092561340.1, WP_092564901.1, WP_092565273.1, WP_092560755.1, WP_092563377.1, WP_092561316.1, WP_092561956.1, WP_092564619.1, WP_092561201.1, WP_092561959.1, WP_092563647.1, WP_092562277.1, WP_092562286.1, WP_092562289.1, WP_092562292.1, WP_092562579.1, WP_092563973.1, WP_092564177.1, WP_092564221.1, WP_092565677.1, WP_092562487.1, WP_092563674.1, WP_092562252.1